FMN biosynthesis in Sulfurospirillum deleyianum DSM 6946

Class: Cofactor biosynthesis. Proteins placed by automatic annotation (unreviewed entries).

Sub-pathway: FMN from riboflavin (ATP route)
Step 1 of 1: riboflavin kinase (EC 2.7.1.26); FAD synthase (EC 2.7.7.2). Genes: Sdel_1369 (D1B2R9)
  riboflavin + ATP = FMN + ADP + H(+) [RHEA:14357]
  FMN + ATP + H(+) = FAD + diphosphate [RHEA:17237]
